Vesicle trafficking > Golgi-ER retrograde trafficking
Chlamydomonas reinhardtii, MapMan bin assignment (PLAZA 5.0)

Identifier: 22.2
Parent bin: Vesicle trafficking
Child terms with annotated genes: Vesicle trafficking > Golgi-ER retrograde trafficking > Coat protein I (COPI) coatomer machinery (7); Vesicle trafficking > Golgi-ER retrograde trafficking > protein cargo receptor activities (5); Vesicle trafficking > Golgi-ER retrograde trafficking > vesicle tethering (10)

Vesicle trafficking > Golgi-ER retrograde trafficking > Coat protein I (COPI) coatomer machinery (7):
- CHLRE_08g371450v5 (uncharacterized protein)
- CHLRE_04g217921v5 (uncharacterized protein)
- CHLRE_13g565850v5 (uncharacterized protein)
- CHLRE_02g089100v5 (uncharacterized protein)
- CHLRE_02g118500v5 (uncharacterized protein)
- CHLRE_06g310750v5 (uncharacterized protein)
- CHLRE_13g592450v5 (uncharacterized protein)

Vesicle trafficking > Golgi-ER retrograde trafficking > protein cargo receptor activities (5):
CHLRE_13g579850v5, CHLRE_08g358579v5, CHLRE_02g104350v5, CHLRE_12g555350v5, CHLRE_01g051400v5

Vesicle trafficking > Golgi-ER retrograde trafficking > vesicle tethering (10):
CHLRE_09g402750v5, CHLRE_03g203750v5, CHLRE_10g439650v5, CHLRE_14g628050v5, CHLRE_06g287250v5, CHLRE_02g086700v5, CHLRE_17g721900v5, CHLRE_13g587750v5, CHLRE_07g326300v5, CHLRE_09g415400v5
